A KEGG organism pathway
Organism: Helianthus annuus (common sunflower) (Eukaryotes > Plants > Eudicots > Daisy family)
Derived from the reference map by orthology, which does not show that the pathway is active here.

## Reactions
  Dimethylallyl diphosphate + tRNA => tRNA containing 6-isopentenyladenosine. Dimethylallyl diphosphate + tRNA adenine <=> Diphosphate + tRNA containing 6-isopentenyladenosine (R01122, EC 2.5.1.75). Catalysed by tRNA dimethylallyltransferase: 110890947, 110897474.
  UDP-glucose + cis-Zeatin => O-beta-D-Glucopyranosyl-cis-zeatin + UDP. UDP-glucose + cis-Zeatin <=> UDP + O-beta-D-Glucopyranosyl-cis-zeatin (R07260, EC 2.4.1.215). Catalysed by cis-zeatin O-glucosyltransferase: 110866865, 110866874, 110866881, 110866972, 110867020, 110872440, 110884183, 110884185, 110885345, 110885346, 110897782, 110900778, 110918625, 110918626.
  Dimethylallyl diphosphate + AMP => N6-(delta2-Isopentenyl)-adenosine 5'-monophosphate. Dimethylallyl diphosphate + AMP <=> Diphosphate + N6-(delta2-Isopentenyl)-adenosine 5'-monophosphate (R04038, EC 2.5.1.27). Catalysed by adenylate dimethylallyltransferase (cytokinin synthase): 110884138, 110897068, 110910273, 110915128, 110924482, 110925784, 110927578, 110927866, 110930685, 110930687, 110943318.
  N6-(delta2-Isopentenyl)-adenosine 5'-monophosphate => trans-Zeatin riboside monophosphate. N6-(delta2-Isopentenyl)-adenosine 5'-monophosphate + [Reduced NADPH---hemoprotein reductase] + Oxygen <=> trans-Zeatin riboside monophosphate + [Oxidized NADPH---hemoprotein reductase] + H2O (R08055). Catalysed by cytokinin trans-hydroxylase: 110895451.
  Dihydrozeatin + UDP-glucose => UDP + Dihydrozeatin-O-glucoside. Dihydrozeatin + UDP-glucose <=> Dihydrozeatin-O-glucoside + UDP (R08076, EC 2.4.1.-). Catalysed by UDP-glucosyltransferase 73C: 110866454, 110866455, 110867592, 110867593, 110867769, 110881789, 110882010, 110882018, 110888913, 110888916, 110891304, 110898358, 110898359, 110898360, 110898371, 110898372, 110898374, 110898377, 110901139, 110901145, 110902873, 110902879, 110917255, 110917717.
  N6-(Delta2-Isopentenyl)-adenine => 3-Methyl-2-butenal + Adenine. N6-(Delta2-Isopentenyl)-adenine + H2O + Acceptor <=> Adenine + 3-Methyl-2-butenal + Reduced acceptor (R05708, EC 1.5.99.12). Catalysed by cytokinin dehydrogenase: 110867135, 110877038, 110896212, 110897998, 110928459, 110928970, 110930542, 110935805, 110941420.
  Dimethylallyl diphosphate + ATP => Isopentenyladenosine-5'-triphosphate. Dimethylallyl diphosphate + ATP <=> Isopentenyladenosine-5'-triphosphate + Diphosphate (R08051, EC 2.5.1.112). Catalysed by adenylate dimethylallyltransferase (cytokinin synthase): 110884138, 110897068, 110910273, 110915128, 110924482, 110925784, 110927578, 110927866, 110930685, 110930687, 110943318.
  Isopentenyladenosine-5'-triphosphate => trans-Zeatin riboside triphosphate. Isopentenyladenosine-5'-triphosphate + [Reduced NADPH---hemoprotein reductase] + Oxygen <=> trans-Zeatin riboside triphosphate + [Oxidized NADPH---hemoprotein reductase] + H2O (R08053). Catalysed by cytokinin trans-hydroxylase: 110895451.
  Isopentenyladenosine-5'-diphosphate => trans-Zeatin riboside diphosphate. Isopentenyladenosine-5'-diphosphate + [Reduced NADPH---hemoprotein reductase] + Oxygen <=> trans-Zeatin riboside diphosphate + [Oxidized NADPH---hemoprotein reductase] + H2O (R08054). Catalysed by cytokinin trans-hydroxylase: 110895451.
  Dimethylallyl diphosphate + ADP => Isopentenyladenosine-5'-diphosphate. Dimethylallyl diphosphate + ADP <=> Isopentenyladenosine-5'-diphosphate + Diphosphate (R08052, EC 2.5.1.112). Catalysed by adenylate dimethylallyltransferase (cytokinin synthase): 110884138, 110897068, 110910273, 110915128, 110924482, 110925784, 110927578, 110927866, 110930685, 110930687, 110943318.

The pathway described above: Zeatin biosynthesis - Helianthus annuus (common sunflower)
KEGG pathway han00908
Class: Metabolism > Metabolism of terpenoids and polyketides

Zeatin is a member of the cytokinin family, a class of phytohormones involved in various processes of growth and development in plants. Most abundant cytokinins are adenine-type, where the N6 position of adenine is substituted with an isoprenoid, such as in zeatin, or an aromatic side chain, such as in kinetin. Zeatin can be synthesized in two different pathways: the tRNA pathway and the AMP pathway. In the tRNA pathway zeatin is a recycled product of isopentenylated tRNAs. In the AMP pathway zeatin is synthesized from an isopentenyl donor, dimethylallyl diphosphate (DMAPP), and AMP, ADP, or ATP by isopentenyltransferases. After synthesis cytokinins can be glucosylated.
